Cell division > cell cycle organisation > metaphase to anaphase transition > Anaphase-Promoting Complex/Cyclosome (APC/C)-dependent ubiquitination > activator protein (CCS52)
Manihot esculenta, MapMan bin assignment (MapMan store resource 540)

Identifier: 13.2.4.1.3
Parent bin: Cell division > cell cycle organisation > metaphase to anaphase transition > Anaphase-Promoting Complex/Cyclosome (APC/C)-dependent ubiquitination

Genes assigned to this bin (3):
- LOC110610095 (protein FIZZY-RELATED 2)
- LOC110619144 (protein FIZZY-RELATED 3)
- LOC110628272 (protein FIZZY-RELATED 2)
